violaxanthin, antheraxanthin and zeaxanthin interconversion

Organism: Cucumis sativus
Source: CucumberCyc enzyme list, placed on PMN pathways by enzyme name (computationally predicted pathway/genome database)

Reaction steps:
1. H+ + antheraxanthin + L-ascorbate => zeaxanthin + dehydroascorbate + H2O (EC 1.10.99.3; RXN-7985)
   enzyme: violaxanthin de-epoxidase, encoded by Cucsa.250330, Cucsa.277630
   follows step 2
2. zeaxanthin + 2 reduced ferredoxin [iron-sulfur] cluster + 2 H+ + dioxygen => antheraxanthin + 2 oxidized ferredoxin [iron-sulfur] cluster + H2O (EC 1.14.13.90; RXN-7978)
   enzyme: zeaxanthin epoxidase, encoded by Cucsa.367060, Cucsa.152850
3. H+ + violaxanthin + L-ascorbate => antheraxanthin + dehydroascorbate + H2O (EC 1.10.99.3; RXN-7984)
   enzyme: violaxanthin de-epoxidase, encoded by Cucsa.250330, Cucsa.277630
   follows step 4
4. antheraxanthin + 2 reduced ferredoxin [iron-sulfur] cluster + 2 H+ + dioxygen => violaxanthin + 2 oxidized ferredoxin [iron-sulfur] cluster + H2O (EC 1.14.13.90; RXN-7979)
   enzyme: antheraxanthin epoxidase, encoded by Cucsa.367060, Cucsa.152850
   follows step 2

Genes (4): Cucsa.250330, Cucsa.277630, Cucsa.367060, Cucsa.152850

Identifier: PWY-5945
Synonyms: xanthophyll cycle; VAZ cycle; violaxanthin, antheraxanthin and zeaxanthin cycle
Pathway class: C40 Carotenoid Biosynthesis; Metabolite Interconversion
Part of: superpathway of carotenoid biosynthesis in plants
Evidence in the reference record: computational, experimental
References: PMID 12237386

Summary (from the reference record of this pathway):
General information: Carotenoids with cyclic ends are integral constituents of plants, algae and cyanobacteria photosynthetic reaction centers. Animals, including humans, cannot synthesize carotenoids, although they are an essential source of retinoids and vitamin A. These isoprenoids pigments are lipid-soluble and are involved in a variety of functions including: protection against photooxidative stress through energy-dissipation of excess light absorbed by the antenna pigments; light-harvest for photosynthesis; the prominent lutein, as well as zeaxanthin, are involved in the reduction of cataract and macular degeneration; others are exploited as coloring agents in flowers and fruits to attract pollinators (and in industry as food colorant) and agents of seed dispersal; finally they are precursors for the plant growth hormone abscisic acid and vitamin A (for a succinct review of the applications of carotenoids, see [PMID 15012246]). Carotenoids are C40 isoprenoids which consist of eight isoprene units and can be divided in two major groups: carotene and xanthophylls. Carotenes are linear or cyclized hydrocarbons such as lycopene, α-carotene and β-carotene. Xanthophylls are oxygenated derivatives (epoxy, keto or hydroxyl groups) of carotenes; for example: lutein, zeaxanthin. The carotenoid composition varies from species to species; the concentration and composition of xanthophylls are affected by light intensity and the accumulation of specific carotenoids in fruit and flower chromoplasts is a highly, developmentally regulated process [PMID 12232210, 8485401]. Important carotenoids variations are observed during fruit ripening (for review, see [PMID 10205893]). Higher plant chloroplasts typically accumulate lutein, β-carotene, violaxanthin and neoxanthin in the thylakoid membrane-bound photosystems [PMID 1885603]. β-Carotene is generally found in the reaction center where it plays a critical photoprotective role by quenching triplet chlorophyll and singlet oxygen, and can undergo rapid degradation during photooxidation. Adjacent to the reaction centers, in the core complex proteins, β-carotene and lutein can be found [PMID 1885603, 8444169]. Finally, the surrounding antenna complexes contain xanthophylls (lutein, violaxanthin and neoxanthin) [PMID 1885603, 8444169]. In the chromoplasts of ripening fruits and flower petals, and in the chloroplasts of senescing leaves, the carotenoids are found in membranes or in oil bodies or other structures within the stroma. This pathway: The epoxidation reaction of the xanthophyll cycle consists of the conversion of zeaxanthin to antheraxanthin and violaxanthin and is carried out by the zeaxanthin epoxidase. The isolated cDNA for this enzyme from tobacco was used to identify potential epoxidases of other plants. It has been demonstrated that in Arabidopsis plants defective in osmotic stress-regulated gene induction the LOS6/ABA1 gene encodes a zeaxanthin epoxidase that functions in ABA biosynthesis [PMID 11779861].
